Organism: Streptomyces corchorusii. Proteins placed by automatic annotation (unreviewed entries).

Member: glutamate--cysteine ligase (EC 6.3.2.2). Genes: egtA (AQJ11_09980, A0A101QJI9), egtA (AQJ11_36230, A0A117QAV3)
  L-cysteine + L-glutamate + ATP = gamma-L-glutamyl-L-cysteine + ADP + phosphate + H(+) [RHEA:13285]
Member: L-histidine N(alpha)-methyltransferase (EC 2.1.1.44). Genes: egtD (AQJ11_09995, A0A101QJL5)
  L-histidine + 3 S-adenosyl-L-methionine = hercynine + 3 S-adenosyl-L-homocysteine + 3 H(+) [RHEA:38471]
Member: gamma-glutamyl hercynylcysteine S-oxide synthase (EC 1.14.99.50). Genes: egtB (AQJ11_09985, A0A101QJH2)
  gamma-L-glutamyl-L-cysteine + hercynine + O2 = gamma-L-glutamyl-hercynylcysteine S-oxide + H2O [RHEA:42672]
Member: gamma-glutamyl hercynylcysteine S-oxide hydrolase (EC 3.5.1.118). Genes: egtC (AQJ11_09990, A0A101QJD6)
  gamma-L-glutamyl-hercynylcysteine S-oxide + H2O = S-(hercyn-2-yl)-L-cysteine S-oxide + L-glutamate [RHEA:42684]

Pathway: ergothioneine biosynthesis (amino-acid biosynthesis) in Streptomyces corchorusii.
